Cholesterol metabolism in Gorilla gorilla gorilla

Class: Steroid metabolism. Proteins placed by automatic annotation (unreviewed entries).

Member: galactosylceramidase (EC 3.2.1.46); glucosylceramidase (EC 3.2.1.45). Genes: ENSGGOG00000009344.3 (G3RYV1)
  cholesteryl 3-beta-D-glucoside + H2O = cholesterol + D-glucose [RHEA:11956]
  a beta-D-galactosyl-(1<->1')-N-acylsphing-4-enine + H2O = D-galactose + an N-acylsphing-4-enine [RHEA:14297]
  a beta-D-glucosyl-(1<->1')-N-acylsphing-4-enine + cholesterol = cholesteryl 3-beta-D-glucoside + an N-acylsphing-4-enine [RHEA:58264]
  a beta-D-galactosyl-(1<->1')-N-acylsphing-4-enine + cholesterol = cholesteryl 3-beta-D-galactoside + an N-acylsphing-4-enine [RHEA:70235]
  a beta-D-glucosyl-(1<->1')-N-acylsphing-4-enine + H2O = an N-acylsphing-4-enine + D-glucose [RHEA:13269]
  beta-D-glucosyl-N-(9Z-octadecenoyl)-sphing-4E-enine + cholesterol = N-(9Z-octadecenoyl)-sphing-4-enine + cholesteryl 3-beta-D-glucoside [RHEA:58324]
  1-(beta-D-galactosyl)-N-dodecanoylsphing-4-enine + cholesterol = cholesteryl 3-beta-D-galactoside + N-dodecanoylsphing-4-enine [RHEA:70255]
  beta-D-glucosyl-(1<->1)-N-octadecanoylsphing-4-enine + cholesterol = cholesteryl 3-beta-D-glucoside + N-octadecanoylsphing-4-enine [RHEA:70311]
  beta-D-xylosyl-(1<->1')-N-(9Z-octadecenoyl)-sphing-4-enine + cholesterol = cholesteryl 3-beta-D-xyloside + N-(9Z-octadecenoyl)-sphing-4-enine [RHEA:70251]
  a beta-D-xylosyl-(1<->1')-N-acylsphing-4-enine + cholesterol = cholesteryl 3-beta-D-xyloside + an N-acylsphing-4-enine [RHEA:70239]
  beta-D-glucosyl-N-dodecanoylsphing-4-enine + cholesterol = N-dodecanoylsphing-4-enine + cholesteryl 3-beta-D-glucoside [RHEA:70307]
  beta-D-glucosyl-N-octanoylsphing-4E-enine + cholesterol = N-octanoylsphing-4-enine + cholesteryl 3-beta-D-glucoside [RHEA:70303]
  beta-D-glucosyl-(1<->1')-N-(15Z-tetracosenoyl)-sphing-4-enine + cholesterol = N-(15Z-tetracosenoyl)-sphing-4-enine + cholesteryl 3-beta-D-glucoside [RHEA:70315]
Member: galactosylceramidase (EC 3.2.1.46); glucosylceramidase (EC 3.2.1.45). Genes: ENSGGOG00000009344.3 (A0A2I2Z3L6)
  cholesteryl 3-beta-D-glucoside + H2O = cholesterol + D-glucose [RHEA:11956]
  a beta-D-galactosyl-(1<->1')-N-acylsphing-4-enine + H2O = D-galactose + an N-acylsphing-4-enine [RHEA:14297]
  a beta-D-galactosyl-(1<->1')-N-acylsphing-4-enine + cholesterol = cholesteryl 3-beta-D-galactoside + an N-acylsphing-4-enine [RHEA:70235]
  beta-D-glucosyl-N-(9Z-octadecenoyl)-sphing-4E-enine + cholesterol = N-(9Z-octadecenoyl)-sphing-4-enine + cholesteryl 3-beta-D-glucoside [RHEA:58324]
  1-(beta-D-galactosyl)-N-dodecanoylsphing-4-enine + cholesterol = cholesteryl 3-beta-D-galactoside + N-dodecanoylsphing-4-enine [RHEA:70255]
  a beta-D-glucosyl-(1<->1')-N-acylsphing-4-enine + cholesterol = cholesteryl 3-beta-D-glucoside + an N-acylsphing-4-enine [RHEA:58264]
  a beta-D-glucosyl-(1<->1')-N-acylsphing-4-enine + H2O = an N-acylsphing-4-enine + D-glucose [RHEA:13269]
  a beta-D-xylosyl-(1<->1')-N-acylsphing-4-enine + cholesterol = cholesteryl 3-beta-D-xyloside + an N-acylsphing-4-enine [RHEA:70239]
  beta-D-glucosyl-N-octanoylsphing-4E-enine + cholesterol = N-octanoylsphing-4-enine + cholesteryl 3-beta-D-glucoside [RHEA:70303]
  beta-D-glucosyl-(1<->1')-N-(15Z-tetracosenoyl)-sphing-4-enine + cholesterol = N-(15Z-tetracosenoyl)-sphing-4-enine + cholesteryl 3-beta-D-glucoside [RHEA:70315]
  beta-D-glucosyl-(1<->1)-N-octadecanoylsphing-4-enine + cholesterol = cholesteryl 3-beta-D-glucoside + N-octadecanoylsphing-4-enine [RHEA:70311]
  beta-D-glucosyl-N-dodecanoylsphing-4-enine + cholesterol = N-dodecanoylsphing-4-enine + cholesteryl 3-beta-D-glucoside [RHEA:70307]
  beta-D-xylosyl-(1<->1')-N-(9Z-octadecenoyl)-sphing-4-enine + cholesterol = cholesteryl 3-beta-D-xyloside + N-(9Z-octadecenoyl)-sphing-4-enine [RHEA:70251]
Member: glucosylceramidase (EC 3.2.1.45); galactosylceramidase (EC 3.2.1.46). Genes: ENSGGOG00000009344.3 (A0A2I2ZJP5)
  a beta-D-glucosyl-(1<->1')-N-acylsphing-4-enine + H2O = an N-acylsphing-4-enine + D-glucose [RHEA:13269]
  cholesteryl 3-beta-D-glucoside + H2O = cholesterol + D-glucose [RHEA:11956]
  a beta-D-glucosyl-(1<->1')-N-acylsphing-4-enine + cholesterol = cholesteryl 3-beta-D-glucoside + an N-acylsphing-4-enine [RHEA:58264]
  a beta-D-galactosyl-(1<->1')-N-acylsphing-4-enine + H2O = D-galactose + an N-acylsphing-4-enine [RHEA:14297]
  1-(beta-D-galactosyl)-N-dodecanoylsphing-4-enine + cholesterol = cholesteryl 3-beta-D-galactoside + N-dodecanoylsphing-4-enine [RHEA:70255]
  a beta-D-galactosyl-(1<->1')-N-acylsphing-4-enine + cholesterol = cholesteryl 3-beta-D-galactoside + an N-acylsphing-4-enine [RHEA:70235]
  beta-D-glucosyl-N-(9Z-octadecenoyl)-sphing-4E-enine + cholesterol = N-(9Z-octadecenoyl)-sphing-4-enine + cholesteryl 3-beta-D-glucoside [RHEA:58324]
  beta-D-glucosyl-N-dodecanoylsphing-4-enine + cholesterol = N-dodecanoylsphing-4-enine + cholesteryl 3-beta-D-glucoside [RHEA:70307]
  beta-D-glucosyl-N-octanoylsphing-4E-enine + cholesterol = N-octanoylsphing-4-enine + cholesteryl 3-beta-D-glucoside [RHEA:70303]
  beta-D-glucosyl-(1<->1')-N-(15Z-tetracosenoyl)-sphing-4-enine + cholesterol = N-(15Z-tetracosenoyl)-sphing-4-enine + cholesteryl 3-beta-D-glucoside [RHEA:70315]
  beta-D-glucosyl-(1<->1)-N-octadecanoylsphing-4-enine + cholesterol = cholesteryl 3-beta-D-glucoside + N-octadecanoylsphing-4-enine [RHEA:70311]
  a beta-D-xylosyl-(1<->1')-N-acylsphing-4-enine + cholesterol = cholesteryl 3-beta-D-xyloside + an N-acylsphing-4-enine [RHEA:70239]
  beta-D-xylosyl-(1<->1')-N-(9Z-octadecenoyl)-sphing-4-enine + cholesterol = cholesteryl 3-beta-D-xyloside + N-(9Z-octadecenoyl)-sphing-4-enine [RHEA:70251]
Member: glucosylceramidase (EC 3.2.1.45); galactosylceramidase (EC 3.2.1.46). Genes: ENSGGOG00000009344.3 (G3R1P8)
  a beta-D-glucosyl-(1<->1')-N-acylsphing-4-enine + H2O = an N-acylsphing-4-enine + D-glucose [RHEA:13269]
  a beta-D-galactosyl-(1<->1')-N-acylsphing-4-enine + H2O = D-galactose + an N-acylsphing-4-enine [RHEA:14297]
  1-(beta-D-galactosyl)-N-dodecanoylsphing-4-enine + cholesterol = cholesteryl 3-beta-D-galactoside + N-dodecanoylsphing-4-enine [RHEA:70255]
  beta-D-glucosyl-N-(9Z-octadecenoyl)-sphing-4E-enine + cholesterol = N-(9Z-octadecenoyl)-sphing-4-enine + cholesteryl 3-beta-D-glucoside [RHEA:58324]
  a beta-D-glucosyl-(1<->1')-N-acylsphing-4-enine + cholesterol = cholesteryl 3-beta-D-glucoside + an N-acylsphing-4-enine [RHEA:58264]
  cholesteryl 3-beta-D-glucoside + H2O = cholesterol + D-glucose [RHEA:11956]
  a beta-D-galactosyl-(1<->1')-N-acylsphing-4-enine + cholesterol = cholesteryl 3-beta-D-galactoside + an N-acylsphing-4-enine [RHEA:70235]
  a beta-D-xylosyl-(1<->1')-N-acylsphing-4-enine + cholesterol = cholesteryl 3-beta-D-xyloside + an N-acylsphing-4-enine [RHEA:70239]
  beta-D-xylosyl-(1<->1')-N-(9Z-octadecenoyl)-sphing-4-enine + cholesterol = cholesteryl 3-beta-D-xyloside + N-(9Z-octadecenoyl)-sphing-4-enine [RHEA:70251]
  beta-D-glucosyl-N-octanoylsphing-4E-enine + cholesterol = N-octanoylsphing-4-enine + cholesteryl 3-beta-D-glucoside [RHEA:70303]
  beta-D-glucosyl-(1<->1')-N-(15Z-tetracosenoyl)-sphing-4-enine + cholesterol = N-(15Z-tetracosenoyl)-sphing-4-enine + cholesteryl 3-beta-D-glucoside [RHEA:70315]
  beta-D-glucosyl-N-dodecanoylsphing-4-enine + cholesterol = N-dodecanoylsphing-4-enine + cholesteryl 3-beta-D-glucoside [RHEA:70307]
  beta-D-glucosyl-(1<->1)-N-octadecanoylsphing-4-enine + cholesterol = cholesteryl 3-beta-D-glucoside + N-octadecanoylsphing-4-enine [RHEA:70311]
Member: galactosylceramidase (EC 3.2.1.46); glucosylceramidase (EC 3.2.1.45). Genes: ENSGGOG00000009344.3 (G3R1Q7)
  a beta-D-galactosyl-(1<->1')-N-acylsphing-4-enine + H2O = D-galactose + an N-acylsphing-4-enine [RHEA:14297]
  a beta-D-galactosyl-(1<->1')-N-acylsphing-4-enine + cholesterol = cholesteryl 3-beta-D-galactoside + an N-acylsphing-4-enine [RHEA:70235]
  a beta-D-glucosyl-(1<->1')-N-acylsphing-4-enine + cholesterol = cholesteryl 3-beta-D-glucoside + an N-acylsphing-4-enine [RHEA:58264]
  a beta-D-glucosyl-(1<->1')-N-acylsphing-4-enine + H2O = an N-acylsphing-4-enine + D-glucose [RHEA:13269]
  cholesteryl 3-beta-D-glucoside + H2O = cholesterol + D-glucose [RHEA:11956]
  beta-D-glucosyl-N-(9Z-octadecenoyl)-sphing-4E-enine + cholesterol = N-(9Z-octadecenoyl)-sphing-4-enine + cholesteryl 3-beta-D-glucoside [RHEA:58324]
  1-(beta-D-galactosyl)-N-dodecanoylsphing-4-enine + cholesterol = cholesteryl 3-beta-D-galactoside + N-dodecanoylsphing-4-enine [RHEA:70255]
  a beta-D-xylosyl-(1<->1')-N-acylsphing-4-enine + cholesterol = cholesteryl 3-beta-D-xyloside + an N-acylsphing-4-enine [RHEA:70239]
  beta-D-glucosyl-(1<->1)-N-octadecanoylsphing-4-enine + cholesterol = cholesteryl 3-beta-D-glucoside + N-octadecanoylsphing-4-enine [RHEA:70311]
  beta-D-glucosyl-N-dodecanoylsphing-4-enine + cholesterol = N-dodecanoylsphing-4-enine + cholesteryl 3-beta-D-glucoside [RHEA:70307]
  beta-D-glucosyl-N-octanoylsphing-4E-enine + cholesterol = N-octanoylsphing-4-enine + cholesteryl 3-beta-D-glucoside [RHEA:70303]
  beta-D-glucosyl-(1<->1')-N-(15Z-tetracosenoyl)-sphing-4-enine + cholesterol = N-(15Z-tetracosenoyl)-sphing-4-enine + cholesteryl 3-beta-D-glucoside [RHEA:70315]
  beta-D-xylosyl-(1<->1')-N-(9Z-octadecenoyl)-sphing-4-enine + cholesterol = cholesteryl 3-beta-D-xyloside + N-(9Z-octadecenoyl)-sphing-4-enine [RHEA:70251]
Member: ferredoxin--NAD(P)(+) reductase (naphthalene dioxygenase ferredoxin-specific) (EC 1.18.1.7); ferredoxin--NADP(+) reductase (EC 1.18.1.2); adrenodoxin-NADP(+) reductase (EC 1.18.1.6). Genes: FDXR (A0A2I2Y7W0)
  2 reduced [2Fe-2S]-[ferredoxin] + NADP(+) + H(+) = 2 oxidized [2Fe-2S]-[ferredoxin] + NADPH [RHEA:20125]
  2 reduced [adrenodoxin] + NADP(+) + H(+) = 2 oxidized [adrenodoxin] + NADPH [RHEA:42312]
Member: cholesterol monooxygenase (side-chain-cleaving) (EC 1.14.15.6). Genes: CYP11A1 (G3QUH6)
  2 reduced [adrenodoxin] + cholesterol + O2 + 2 H(+) = (22R)-hydroxycholesterol + 2 oxidized [adrenodoxin] + H2O [RHEA:34335]
  (20R,22R)-20,22-dihydroxycholesterol + 2 reduced [adrenodoxin] + O2 + 2 H(+) = 4-methylpentanal + pregnenolone + 2 oxidized [adrenodoxin] + 2 H2O [RHEA:34343]
  6 reduced [adrenodoxin] + cholesterol + 3 O2 + 6 H(+) = 4-methylpentanal + pregnenolone + 6 oxidized [adrenodoxin] + 4 H2O [RHEA:35739]
  (22R)-hydroxycholesterol + 2 reduced [adrenodoxin] + O2 + 2 H(+) = (20R,22R)-20,22-dihydroxycholesterol + 2 oxidized [adrenodoxin] + H2O [RHEA:34339]
Member: cholesterol monooxygenase (side-chain-cleaving) (EC 1.14.15.6). Genes: CYP11A1 (A0A2I2YZ51)
  (22R)-hydroxycholesterol + 2 reduced [adrenodoxin] + O2 + 2 H(+) = (20R,22R)-20,22-dihydroxycholesterol + 2 oxidized [adrenodoxin] + H2O [RHEA:34339]
  (20R,22R)-20,22-dihydroxycholesterol + 2 reduced [adrenodoxin] + O2 + 2 H(+) = 4-methylpentanal + pregnenolone + 2 oxidized [adrenodoxin] + 2 H2O [RHEA:34343]
  6 reduced [adrenodoxin] + cholesterol + 3 O2 + 6 H(+) = 4-methylpentanal + pregnenolone + 6 oxidized [adrenodoxin] + 4 H2O [RHEA:35739]
  2 reduced [adrenodoxin] + cholesterol + O2 + 2 H(+) = (22R)-hydroxycholesterol + 2 oxidized [adrenodoxin] + H2O [RHEA:34335]
Member: adrenodoxin-NADP(+) reductase (EC 1.18.1.6). Genes: FDXR (A0A2I2Y781)
  2 reduced [adrenodoxin] + NADP(+) + H(+) = 2 oxidized [adrenodoxin] + NADPH [RHEA:42312]
Member: adrenodoxin-NADP(+) reductase (EC 1.18.1.6); ferredoxin--NAD(P)(+) reductase (naphthalene dioxygenase ferredoxin-specific) (EC 1.18.1.7); ferredoxin--NADP(+) reductase (EC 1.18.1.2). Genes: FDXR (G3QLA1)
  2 reduced [adrenodoxin] + NADP(+) + H(+) = 2 oxidized [adrenodoxin] + NADPH [RHEA:42312]
  2 reduced [2Fe-2S]-[ferredoxin] + NADP(+) + H(+) = 2 oxidized [2Fe-2S]-[ferredoxin] + NADPH [RHEA:20125]
Member: glucosylceramidase (EC 3.2.1.45); galactosylceramidase (EC 3.2.1.46). Genes: ENSGGOG00000009344.3 (A0A2I2Y9I1)
  beta-D-glucosyl-N-(9Z-octadecenoyl)-sphing-4E-enine + cholesterol = N-(9Z-octadecenoyl)-sphing-4-enine + cholesteryl 3-beta-D-glucoside [RHEA:58324]
  a beta-D-glucosyl-(1<->1')-N-acylsphing-4-enine + H2O = an N-acylsphing-4-enine + D-glucose [RHEA:13269]
  a beta-D-galactosyl-(1<->1')-N-acylsphing-4-enine + cholesterol = cholesteryl 3-beta-D-galactoside + an N-acylsphing-4-enine [RHEA:70235]
  1-(beta-D-galactosyl)-N-dodecanoylsphing-4-enine + cholesterol = cholesteryl 3-beta-D-galactoside + N-dodecanoylsphing-4-enine [RHEA:70255]
  cholesteryl 3-beta-D-glucoside + H2O = cholesterol + D-glucose [RHEA:11956]
  a beta-D-glucosyl-(1<->1')-N-acylsphing-4-enine + cholesterol = cholesteryl 3-beta-D-glucoside + an N-acylsphing-4-enine [RHEA:58264]
  a beta-D-galactosyl-(1<->1')-N-acylsphing-4-enine + H2O = D-galactose + an N-acylsphing-4-enine [RHEA:14297]
  beta-D-glucosyl-N-octanoylsphing-4E-enine + cholesterol = N-octanoylsphing-4-enine + cholesteryl 3-beta-D-glucoside [RHEA:70303]
  beta-D-glucosyl-(1<->1')-N-(15Z-tetracosenoyl)-sphing-4-enine + cholesterol = N-(15Z-tetracosenoyl)-sphing-4-enine + cholesteryl 3-beta-D-glucoside [RHEA:70315]
  a beta-D-xylosyl-(1<->1')-N-acylsphing-4-enine + cholesterol = cholesteryl 3-beta-D-xyloside + an N-acylsphing-4-enine [RHEA:70239]
  beta-D-glucosyl-N-dodecanoylsphing-4-enine + cholesterol = N-dodecanoylsphing-4-enine + cholesteryl 3-beta-D-glucoside [RHEA:70307]
  beta-D-xylosyl-(1<->1')-N-(9Z-octadecenoyl)-sphing-4-enine + cholesterol = cholesteryl 3-beta-D-xyloside + N-(9Z-octadecenoyl)-sphing-4-enine [RHEA:70251]
  beta-D-glucosyl-(1<->1)-N-octadecanoylsphing-4-enine + cholesterol = cholesteryl 3-beta-D-glucoside + N-octadecanoylsphing-4-enine [RHEA:70311]
Member: glucosylceramidase (EC 3.2.1.45); galactosylceramidase (EC 3.2.1.46). Genes: ENSGGOG00000009344.3 (A0A2I2Y322)
  a beta-D-galactosyl-(1<->1')-N-acylsphing-4-enine + cholesterol = cholesteryl 3-beta-D-galactoside + an N-acylsphing-4-enine [RHEA:70235]
  1-(beta-D-galactosyl)-N-dodecanoylsphing-4-enine + cholesterol = cholesteryl 3-beta-D-galactoside + N-dodecanoylsphing-4-enine [RHEA:70255]
  beta-D-glucosyl-N-(9Z-octadecenoyl)-sphing-4E-enine + cholesterol = N-(9Z-octadecenoyl)-sphing-4-enine + cholesteryl 3-beta-D-glucoside [RHEA:58324]
  a beta-D-glucosyl-(1<->1')-N-acylsphing-4-enine + H2O = an N-acylsphing-4-enine + D-glucose [RHEA:13269]
  a beta-D-galactosyl-(1<->1')-N-acylsphing-4-enine + H2O = D-galactose + an N-acylsphing-4-enine [RHEA:14297]
  cholesteryl 3-beta-D-glucoside + H2O = cholesterol + D-glucose [RHEA:11956]
  a beta-D-glucosyl-(1<->1')-N-acylsphing-4-enine + cholesterol = cholesteryl 3-beta-D-glucoside + an N-acylsphing-4-enine [RHEA:58264]
  a beta-D-xylosyl-(1<->1')-N-acylsphing-4-enine + cholesterol = cholesteryl 3-beta-D-xyloside + an N-acylsphing-4-enine [RHEA:70239]
  beta-D-xylosyl-(1<->1')-N-(9Z-octadecenoyl)-sphing-4-enine + cholesterol = cholesteryl 3-beta-D-xyloside + N-(9Z-octadecenoyl)-sphing-4-enine [RHEA:70251]
  beta-D-glucosyl-(1<->1)-N-octadecanoylsphing-4-enine + cholesterol = cholesteryl 3-beta-D-glucoside + N-octadecanoylsphing-4-enine [RHEA:70311]
  beta-D-glucosyl-N-octanoylsphing-4E-enine + cholesterol = N-octanoylsphing-4-enine + cholesteryl 3-beta-D-glucoside [RHEA:70303]
  beta-D-glucosyl-(1<->1')-N-(15Z-tetracosenoyl)-sphing-4-enine + cholesterol = N-(15Z-tetracosenoyl)-sphing-4-enine + cholesteryl 3-beta-D-glucoside [RHEA:70315]
  beta-D-glucosyl-N-dodecanoylsphing-4-enine + cholesterol = N-dodecanoylsphing-4-enine + cholesteryl 3-beta-D-glucoside [RHEA:70307]
Member: galactosylceramidase (EC 3.2.1.46); glucosylceramidase (EC 3.2.1.45). Genes: ENSGGOG00000009344.3 (A0A2I2YPK0)
  1-(beta-D-galactosyl)-N-dodecanoylsphing-4-enine + cholesterol = cholesteryl 3-beta-D-galactoside + N-dodecanoylsphing-4-enine [RHEA:70255]
  beta-D-glucosyl-N-(9Z-octadecenoyl)-sphing-4E-enine + cholesterol = N-(9Z-octadecenoyl)-sphing-4-enine + cholesteryl 3-beta-D-glucoside [RHEA:58324]
  a beta-D-galactosyl-(1<->1')-N-acylsphing-4-enine + H2O = D-galactose + an N-acylsphing-4-enine [RHEA:14297]
  a beta-D-galactosyl-(1<->1')-N-acylsphing-4-enine + cholesterol = cholesteryl 3-beta-D-galactoside + an N-acylsphing-4-enine [RHEA:70235]
  a beta-D-glucosyl-(1<->1')-N-acylsphing-4-enine + H2O = an N-acylsphing-4-enine + D-glucose [RHEA:13269]
  a beta-D-glucosyl-(1<->1')-N-acylsphing-4-enine + cholesterol = cholesteryl 3-beta-D-glucoside + an N-acylsphing-4-enine [RHEA:58264]
  cholesteryl 3-beta-D-glucoside + H2O = cholesterol + D-glucose [RHEA:11956]
  beta-D-glucosyl-N-octanoylsphing-4E-enine + cholesterol = N-octanoylsphing-4-enine + cholesteryl 3-beta-D-glucoside [RHEA:70303]
  beta-D-glucosyl-(1<->1')-N-(15Z-tetracosenoyl)-sphing-4-enine + cholesterol = N-(15Z-tetracosenoyl)-sphing-4-enine + cholesteryl 3-beta-D-glucoside [RHEA:70315]
  a beta-D-xylosyl-(1<->1')-N-acylsphing-4-enine + cholesterol = cholesteryl 3-beta-D-xyloside + an N-acylsphing-4-enine [RHEA:70239]
  beta-D-xylosyl-(1<->1')-N-(9Z-octadecenoyl)-sphing-4-enine + cholesterol = cholesteryl 3-beta-D-xyloside + N-(9Z-octadecenoyl)-sphing-4-enine [RHEA:70251]
  beta-D-glucosyl-(1<->1)-N-octadecanoylsphing-4-enine + cholesterol = cholesteryl 3-beta-D-glucoside + N-octadecanoylsphing-4-enine [RHEA:70311]
  beta-D-glucosyl-N-dodecanoylsphing-4-enine + cholesterol = N-dodecanoylsphing-4-enine + cholesteryl 3-beta-D-glucoside [RHEA:70307]
Member: galactosylceramidase (EC 3.2.1.46); glucosylceramidase (EC 3.2.1.45). Genes: ENSGGOG00000009344.3 (A0A2I2YJV8)
  1-(beta-D-galactosyl)-N-dodecanoylsphing-4-enine + cholesterol = cholesteryl 3-beta-D-galactoside + N-dodecanoylsphing-4-enine [RHEA:70255]
  a beta-D-galactosyl-(1<->1')-N-acylsphing-4-enine + cholesterol = cholesteryl 3-beta-D-galactoside + an N-acylsphing-4-enine [RHEA:70235]
  beta-D-glucosyl-N-(9Z-octadecenoyl)-sphing-4E-enine + cholesterol = N-(9Z-octadecenoyl)-sphing-4-enine + cholesteryl 3-beta-D-glucoside [RHEA:58324]
  a beta-D-galactosyl-(1<->1')-N-acylsphing-4-enine + H2O = D-galactose + an N-acylsphing-4-enine [RHEA:14297]
  a beta-D-glucosyl-(1<->1')-N-acylsphing-4-enine + H2O = an N-acylsphing-4-enine + D-glucose [RHEA:13269]
  cholesteryl 3-beta-D-glucoside + H2O = cholesterol + D-glucose [RHEA:11956]
  a beta-D-glucosyl-(1<->1')-N-acylsphing-4-enine + cholesterol = cholesteryl 3-beta-D-glucoside + an N-acylsphing-4-enine [RHEA:58264]
  beta-D-xylosyl-(1<->1')-N-(9Z-octadecenoyl)-sphing-4-enine + cholesterol = cholesteryl 3-beta-D-xyloside + N-(9Z-octadecenoyl)-sphing-4-enine [RHEA:70251]
  beta-D-glucosyl-(1<->1)-N-octadecanoylsphing-4-enine + cholesterol = cholesteryl 3-beta-D-glucoside + N-octadecanoylsphing-4-enine [RHEA:70311]
  beta-D-glucosyl-N-octanoylsphing-4E-enine + cholesterol = N-octanoylsphing-4-enine + cholesteryl 3-beta-D-glucoside [RHEA:70303]
  beta-D-glucosyl-(1<->1')-N-(15Z-tetracosenoyl)-sphing-4-enine + cholesterol = N-(15Z-tetracosenoyl)-sphing-4-enine + cholesteryl 3-beta-D-glucoside [RHEA:70315]
  beta-D-glucosyl-N-dodecanoylsphing-4-enine + cholesterol = N-dodecanoylsphing-4-enine + cholesteryl 3-beta-D-glucoside [RHEA:70307]
  a beta-D-xylosyl-(1<->1')-N-acylsphing-4-enine + cholesterol = cholesteryl 3-beta-D-xyloside + an N-acylsphing-4-enine [RHEA:70239]
Other members. Genes: STAR (G3QSM4)
